A KEGG organism pathway
Organism: Chryseobacterium fluminis (Prokaryotes > Bacteria > Bacteroidota > Chryseobacterium)
Derived from the reference map by orthology, which does not show that the pathway is active here.

[Interactions and regulation (reference wiring, genes placed by orthology)]
Key: -> activation, -| inhibition, => induced expression, =| repressed expression, --- binding, -+- dissociation, ..> indirect effect, -/- lost interaction, ... state change.
Lipopolysaccharide is linked to the complex of ODZ84_15765 [wzt] + ODZ84_15770 [wzm] (relation type not given)
Lipoprotein is linked to the complex of ODZ84_01285 [lolD] + ODZ84_08165 [lolC_E_F]/ODZ84_17815 [lolC_E_F] (relation type not given)
Lipopolysaccharide is linked to the complex of lptB/ODZ84_07905 [lptB] + ODZ84_15315 [lptG] + ODZ84_01615 [lptF] (relation type not given)
Betaine/Choline/L-Proline is linked to the complex of ODZ84_19440 [proV] + ODZ84_19435 [proW] + ODZ84_19430 [proX] (relation type not given)
Betaine/Choline/L-Proline is linked to the complex of ODZ84_03965 [opuA] + ODZ84_03960 [opuC] (relation type not given)
D-Methionine is linked to the complex of metI + metQ (relation type not given)
Phospholipid is linked to the complex of ODZ84_13010 [mlaF] + ODZ84_13005 [mlaE] + ODZ84_12950 [mlaD] (relation type not given)

[Genes]
ODZ84_19430: glycine betaine ABC transporter substrate-binding protein [K02002]
ODZ84_19435: proline/glycine betaine ABC transporter permease [K02001]
ODZ84_19440: glycine betaine/L-proline ABC transporter ATP-binding protein [K02000; EC 7.6.2.9]
ODZ84_03960: ABC transporter permease subunit [K05845]
ODZ84_03965: ABC transporter ATP-binding protein [K05847; EC 7.6.2.9]
ODZ84_12950: MlaD family protein [K02067]
ODZ84_13005: ABC transporter permease [K02066]
ODZ84_13010: ATP-binding cassette domain-containing protein [K02065]
metQ (ODZ84_07075): methionine ABC transporter substrate-binding lipoprotein MetQ [K02073]
metI (ODZ84_07070): methionine ABC transporter permease MetI [K02072]
ODZ84_15770: ABC transporter permease [K09690]
ODZ84_15765: ABC transporter ATP-binding protein [K09691; EC 7.5.2.14]
ODZ84_08165: FtsX-like permease family protein [K09808]
ODZ84_17815: ABC transporter permease [K09808]
ODZ84_01285: ABC transporter ATP-binding protein [K09810; EC 7.6.2.-]
ODZ84_01615: LptF/LptG family permease [K07091]
ODZ84_15315: LptF/LptG family permease [K11720]
ODZ84_07905: ATP-binding cassette domain-containing protein [K06861; EC 7.5.2.5]
lptB (ODZ84_08880): LPS export ABC transporter ATP-binding protein [K06861; EC 7.5.2.5]
ODZ84_21165: permease-like cell division protein FtsX [K09811]
ODZ84_11935: ATP-binding cassette domain-containing protein [K09812]
ODZ84_15355: ABC transporter ATP-binding protein [K11085; EC 7.5.2.6]
ODZ84_11780: ABC transporter ATP-binding protein [K18889]
ODZ84_11275: ABC transporter ATP-binding protein [K18890]
ODZ84_19100: peptidase domain-containing ABC transporter [K20344]
ODZ84_20430: peptidase domain-containing ABC transporter [K20344]
ODZ84_05925: cyclic peptide export ABC transporter [K06161]

The pathway described above: ABC transporters - Chryseobacterium fluminis
KEGG pathway cflu02010
Class: Environmental Information Processing > Membrane transport
